Organism: Quercus lobata
Source: MapMan bin assignment (PLAZA 5.0)

Head module (16):
LOC115962574, LOC115963704, LOC115968288, LOC115971464, LOC115974261, LOC115991787, MED19A, MED6, QL02p087915, QL02p100061, QL03p033126, QL04p071374, QL05p054388, QL05p084035, QL08p038027, QL11p000460

Middle module (13):
- LOC115992449
- LOC115989021
- LOC115992148
- QL05p000679
- QL09p027336
- LOC115967321
- QL05p000687
- LOC115992232
- LOC115989022
- LOC115975184
- LOC115952627 (hydroxyproline-rich glycoprotein family protein)
- LOC115971472
- QL02p099223

Tail module (19):
- LOC115952621
- LOC115952949
- LOC115972435
- LOC115987393
- LOC115994084
- QL01p036709
- QL03p034852
- QL04p040276
- QL04p090235
- QL04p090594
- QL05p033046
- QL07p013577
- QL07p036776
- QL09p050949
- QL09p050966
- QL09p051067
- QL11p043069
- RFR1 (REF4-related 1)
- SWP

Regulatory kinase module (5):
QL01p009034, QL02p059745, QL06p045312, CCT, QL02p059784

Other components (3):
- LOC115953168
- QL01p044747
- QL10p023599

MapMan bin: RNA biosynthesis > RNA polymerase II-dependent transcription > transcription co-activation > MEDIATOR complex
Identifier: 15.3.4.4
Parent bin: RNA biosynthesis > RNA polymerase II-dependent transcription > transcription co-activation
Child terms with annotated genes: RNA biosynthesis > RNA polymerase II-dependent transcription > transcription co-activation > MEDIATOR complex > head module (16); RNA biosynthesis > RNA polymerase II-dependent transcription > transcription co-activation > MEDIATOR complex > middle module (13); RNA biosynthesis > RNA polymerase II-dependent transcription > transcription co-activation > MEDIATOR complex > tail module (19); RNA biosynthesis > RNA polymerase II-dependent transcription > transcription co-activation > MEDIATOR complex > regulatory kinase module (5); RNA biosynthesis > RNA polymerase II-dependent transcription > transcription co-activation > MEDIATOR complex > other components (3)
